Protein neddylation in Thermothelomyces thermophilus ATCC 42464

Class: Protein modification. Proteins placed by automatic annotation (unreviewed entries).

Other members. Genes: MYCTH_59946 (G2Q3D2), MYCTH_2313559 (G2Q685)
